AMP biosynthesis via salvage pathway in Paenibacillus tianmuensis

Class: Purine metabolism. Proteins placed by automatic annotation (unreviewed entries).

Sub-pathway: AMP from ADP
Step 1 of 1: adenylate kinase (EC 2.7.4.3). Genes: adk (SAMN04487970_103620, A0A1G4SVA2)
  AMP + ATP = 2 ADP [RHEA:12973]

Sub-pathway: AMP from adenine
Step 1 of 1: adenine phosphoribosyltransferase (EC 2.4.2.7). Genes: apt (SAMN04487970_100814, A0A1G4QMH4)
  AMP + diphosphate = 5-phospho-alpha-D-ribose 1-diphosphate + adenine [RHEA:16609]
